Target: Nab2
Organism: Rattus norvegicus (translated from human by orthology)
Evidence: text mining, prediction, high-throughput screens or automatic expansion of pathway diagrams; not curated as such by hand
Identifier: D4A4F4

Text-mined or predicted regulation:
1. Phosphorylation at Ser162 by Egf [BEL-Large-Corpus; PMID 17081983]